A KEGG organism pathway
Organism: Xenia sp. Carnegie-2017 (soft corals) (Eukaryotes > Animals > other Eumetazoa > Cnidarians)
The steps and any description are KEGG's general ones. This genome's genes are matched to them by orthology.
Only part of this genome's gene assignments is listed here.

Interactions and regulation (reference wiring, genes placed by orthology):
* Key: -> activation, -| inhibition, => induced expression, =| repressed expression, --- binding, -+- dissociation, ..> indirect effect, -/- lost interaction, ... state change.
* 124454579 [ZNF143_76] --- 124446281 [HCFC1]
* 124446281 [HCFC1] => 124442138 [MMACHC]
* 124458542 [MMAB] -> Cob(II)alamin (binding/association)
* Cobamide coenzyme -> 124438120 [MUT]
* Cobamide coenzyme --- 124445091 [MMAA]
* 124445091 [MMAA] --- 124438120 [MUT]
* Hydroxocobalamin/Cyanocobalamin/Methylcobalamin -> 124442138 [MMACHC] (binding/association)
* Cob(II)alamin --- 124439906 [MMADHC]
* Cob(II)alamin -> 124439906 [MMADHC] (binding/association)
* 124439906 [MMADHC] ... Cob(II)alamin
* [Methionine synthase]-cob(II)alamin -> 124445181 [MTRR] (binding/association)

Genes:
* 124441816: LOW QUALITY PROTEIN: methionine synthase-like [K00548; EC 2.1.1.13]
* 124445181: methionine synthase reductase [K00597; EC 1.16.1.8]
* 124458542: cob(I)alamin adenosyltransferase [K00798; EC 2.5.1.17]
* 124438120: methylmalonyl-CoA mutase, mitochondrial-like [K01847; EC 5.4.99.2]
* 124441348: lysosomal cobalamin transporter ABCD4-like [K05678; EC 7.6.2.8]
* 124445091: GTPase [K07588; EC 3.6.5.-]
* 124434083: peroxiredoxin 1 [K13279; EC 1.11.1.24]
* 124433659: probable lysosomal cobalamin transporter isoform X1 [K14617]
* 124442138: cyanocobalamin reductase (cyanide-eliminating) / alkylcobalamin dealkylase [K14618; EC 1.16.1.6, 2.5.1.151]
* 124446281: host cell factor 2-like isoform X1 [K14966]
* 124454579: zinc finger protein 143/76 [K20828]
* 124439906: cobalamin trafficking protein CblD [K26006]

The pathway described above: Cobalamin transport and metabolism - Xenia sp. Carnegie-2017 (soft corals)
KEGG pathway xen04980
Class: Organismal Systems > Digestive system
